Organism: Acinetobacter johnsonii SH046
Category: Metabolite Pathway / Metabolic
Propagated by homology from SMP0000774

## Description
2,3-Dihydroxybenzoate, also known as 2-pyrochatechuic acid or hypogallic acid, is a phenol compound found in bacteria that can be a component of siderophores. These are compounds that strongly bind iron molecules and allow them to be taken up and used by the bacteria in cases of iron scarcity. An example of a siderophore in E. coli is enterobactin, which can be produced from 2,3-dihydroxybenzoate as part of the enterobactin biosynthesis pathway. In this pathway, chorismate, which is the product of the chorismate biosynthesis pathway, is converted to isochorismate in a reaction catalyzed by isochorismate synthase. Following this, a water molecule is added to isochorismate by isochorismatase, which then removes a pyruvic acid molecule as a byproduct, and forms (2S, 3S)-2,3-dihydroxy-2,3-dihydrobenzoate. Finally, 2,3-dihydro-2,3-dihydroxybenzoate dehydrogenase catalyzes the dehydrogenation of (2S, 3S)-2,3-dihydroxy-2,3-dihydrobenzoate into 2-pyrocatechuric acid (2,3-dihydroxybenzoate), using NAD as a cofactor. 2-Pyrocatechuric acid can then be used as a part of the enterobactin biosynthesis pathway, or it can be converted to 2-carboxymuconate by blue copper oxidase cueO.

## Compounds and other labels in the diagram
(2S,3S)-2,3-dihydroxy-2,3-dihydrobenzoate; 2-Carboxymuconate; 2-Pyrocatechuic acid; Chorismate; Hydrogen Ion; isochorismate; NAD; NADH; Oxygen; Protein; Pyruvic acid; Water

Pathway: 2,3-Dihydroxybenzoate Biosynthesis (SMP0364921, PW370777)